Organism: Calamus simplicifolius
Source: MapMan bin assignment (PLAZA 5.0)

Envelope to bridging (4):
CALSI_Maker00032401, CALSI_Maker00021180, CALSI_Maker00025849, CALSI_Maker00048325

Movement (65):
CALSI_Maker00000035, CALSI_Maker00000061, CALSI_Maker00002549, CALSI_Maker00003966, CALSI_Maker00003997, CALSI_Maker00004331, CALSI_Maker00004667, CALSI_Maker00004833, CALSI_Maker00005347, CALSI_Maker00014146, CALSI_Maker00015681, CALSI_Maker00015955, CALSI_Maker00016751, CALSI_Maker00016990, CALSI_Maker00017384, CALSI_Maker00017390, CALSI_Maker00017714, CALSI_Maker00017932, CALSI_Maker00017934, CALSI_Maker00017937, CALSI_Maker00018902, CALSI_Maker00019469, CALSI_Maker00019470, CALSI_Maker00019473, CALSI_Maker00019602,
CALSI_Maker00020961, CALSI_Maker00022669, CALSI_Maker00022674, CALSI_Maker00024293, CALSI_Maker00025156, CALSI_Maker00025459, CALSI_Maker00025491, CALSI_Maker00025499, CALSI_Maker00025530, CALSI_Maker00026730, CALSI_Maker00027141, CALSI_Maker00030987, CALSI_Maker00030989, CALSI_Maker00032904, CALSI_Maker00032917, CALSI_Maker00036198, CALSI_Maker00037589, CALSI_Maker00042087, CALSI_Maker00042626, CALSI_Maker00042970, CALSI_Maker00043404, CALSI_Maker00044025, CALSI_Maker00044040, CALSI_Maker00044242, CALSI_Maker00044318,
CALSI_Maker00045785, CALSI_Maker00045897, CALSI_Maker00045902, CALSI_Maker00045911, CALSI_Maker00046126, CALSI_Maker00046934, CALSI_Maker00047321, CALSI_Maker00047330, CALSI_Maker00047801, CALSI_Maker00049397, CALSI_Maker00049589, CALSI_Maker00049600, CALSI_Maker00049612, CALSI_Maker00050144, CALSI_Maker00050405

Shape determination (51):
CALSI_Maker00000105, CALSI_Maker00001288, CALSI_Maker00005587, CALSI_Maker00006870, CALSI_Maker00008669, CALSI_Maker00008670, CALSI_Maker00009808, CALSI_Maker00013173, CALSI_Maker00013761, CALSI_Maker00013781, CALSI_Maker00015849, CALSI_Maker00016195, CALSI_Maker00016624, CALSI_Maker00018006, CALSI_Maker00018269, CALSI_Maker00018271, CALSI_Maker00018275, CALSI_Maker00019187, CALSI_Maker00019194, CALSI_Maker00019221, CALSI_Maker00019358, CALSI_Maker00020619, CALSI_Maker00022792, CALSI_Maker00024112, CALSI_Maker00024344,
CALSI_Maker00026117, CALSI_Maker00027372, CALSI_Maker00028064, CALSI_Maker00029744, CALSI_Maker00030196, CALSI_Maker00030958, CALSI_Maker00030959, CALSI_Maker00030967, CALSI_Maker00030975, CALSI_Maker00031580, CALSI_Maker00031581, CALSI_Maker00031989, CALSI_Maker00032677, CALSI_Maker00033982, CALSI_Maker00035616, CALSI_Maker00037382, CALSI_Maker00041020, CALSI_Maker00042538, CALSI_Maker00042827, CALSI_Maker00046371, CALSI_Maker00046793, CALSI_Maker00048811, CALSI_Maker00049007, CALSI_Maker00049900, CALSI_Maker00050299,
CALSI_Maker00050496

MapMan bin: Cytoskeleton organisation > nuclear dynamics
Identifier: 20.4
Parent bin: Cytoskeleton organisation
Child terms with annotated genes: Cytoskeleton organisation > nuclear dynamics > nuclear envelope to cytoskeleton bridging (4); Cytoskeleton organisation > nuclear dynamics > nuclear movement (65); Cytoskeleton organisation > nuclear dynamics > nuclear shape determination (51)
